Target: Scnn1b
Organism: Mus musculus (translated from human by orthology)
Identifier: Q9WU38
Protein name: Epithelial sodium channel subunit beta

Regulation collected from pathway and interaction resources:
Mapk1 (Mitogen-activated protein kinase 1) inhibits Scnn1b [SIGNOR, iPTMnet; PMID 11805112]
Mapk3 (Mitogen-activated protein kinase 3) inhibits Scnn1b [SIGNOR, iPTMnet; PMID 11805112]
Signalling regulators without a cited paper, each activates Scnn1b: Sgk1 [Wang]
Esr1 (Estrogen receptor) regulates transcription of Scnn1b [HTRIdb, PAZAR, ReMap, DoRothEA confidence B; PMID 18414489]
Sp1 induces transcription of Scnn1b [TRRUST, DoRothEA confidence D; PMID 11934701]
Phosphorylation at Thr613 by Mapk1 [SIGNOR; PMID 11805112]; Mapk3 [PhosphoSite, SIGNOR; PMID 11805112]
Binding partners, no direction known: Nedd4 [BioGRID, DOMINO, HINT, HPRD, IntAct, Lit-BM-17, SPIKE; PMID 11323714, 11359767, 10642508, 11244092, 12167593, 21765395, 10212229, 39009827, 19953087, 20237237]; Nedd4l [BioGRID, HINT, HPRD, LMPID, Lit-BM-17; PMID 15814530, 11244092, 16416336, 18322022, 18498246, 17502380, 15328345, 16844684, 19380724, 21765395]; Scnn1a [BioGRID, HINT, HPRD, Lit-BM-17; PMID 27903760, 21775436, 22526458, 30251954, 32729833, 8986818]; Scnn1g [HINT, HPRD; PMID 22526458, 30251954, 32729833, 8986818]; Wwp2 [HINT, HPRD, Lit-BM-17, SPIKE; PMID 11244092, 12167593, 16713569]